AGORA2 Corynebacterium ureicelerivorans DSM 45051: Tyrosine metabolism
Organism: Corynebacterium ureicelerivorans DSM 45051
6 reactions and 8 genes.

- 3,4-Dihydroxymandelaldehyde + H+ + NADH <-> 3,4-Dihydroxyphenylethyleneglycol + NAD+ in the cytosol. 3, 4-Dihydroxyphenylethyleneglycol:NAD+ Oxidoreductase (EC 1.1.1.1), encoded by g.244935.CDS.772 or g.244935.CDS.2092. Rhea 31150; KEGG R04880; MetaNetX MNXR94833.
- L-dopa + H+ -> CO2 + Dopamine in the cytosol. 3-Hydroxy-L-Tyrosine Carboxy-Lyase (EC 4.1.1.28), encoded by g.244935.CDS.503. MetaNetX MNXR94896.
- L-Arogenate + NAD+ <-> CO2 + NADH + L-tyrosine in the cytosol. Arogenate dehydrogenase (NAD+) (EC 1.3.1.43), encoded by g.244935.CDS.771. MetaNetX MNXR7251.
- L-Arogenate + NADP+ <-> CO2 + NADPH + L-tyrosine in the cytosol. Arogenate dehydrogenase (NADP+) (EC 1.3.1.78), encoded by g.244935.CDS.771. MetaNetX MNXR8606.
- H+ + L-tyrosine -> CO2 + Tyramine in the cytosol. L-Tyrosine Carboxy-Lyase (EC 4.1.1.25, 4.1.1.28), encoded by g.244935.CDS.503. KEGG R00736; MetaNetX MNXR104990.
- 2-Oxoglutarate + L-tyrosine <-> 3-(4-hydroxyphenyl)pyruvate + L-glutamate in the cytosol. Tyrosine Transaminase (EC 2.6.1.1, 2.6.1.5, 2.6.1.57, 2.6.1.9), encoded by (g.244935.CDS.1293 or g.244935.CDS.1090 or g.244935.CDS.1038) or (unknown gene and g.244935.CDS.693). KEGG R00734; MetaNetX MNXR105000.

Genes: g.244935.CDS.772, g.244935.CDS.2092, g.244935.CDS.503, g.244935.CDS.771, g.244935.CDS.1293, g.244935.CDS.1090, g.244935.CDS.1038, g.244935.CDS.693